Exchange and demand reactions in Gardnerella sp. DNF01162
Subsystem of 1973155.3 (emmamglass/bacterialvaginosis_interactions), a genome-scale metabolic model of Gardnerella sp. DNF01162. It holds 68 reactions.

Boundary reactions, extracellular, both ways: Farnesylfarnesylgeraniol; Supraene; 3-Methyl-2-oxobutanoate; L-ala-L-gln; L-alanine-D-glutamate-meso-2,6-diaminoheptanedioate-D-alanine; L-ala-L-leu; Celloheptaose; L-met-L-ala; Tetradecenoyl-CoA; Selenite; Dethiobiotin; Acetyl-ACP; Na+; Cl-; Tetrathionate; Ca2+; Citrate; hexadecanoyl-acp; Selenocysteine; 3MOP; Catechol; fe3; Mg; Co3+; dAMP; UDP-N-acetylglucosamine; TPP; K+; Farnesyldiphosphate; L-Prolinylglycine; Oxaloacetate; Ala-Ala; FADH2; tetracosanoate; Mn2+; Sphinganine 1-phosphate; fructoselysine; Malonyl-CoA; 5-Methyltetrahydrofolate; L-ala-L-his; Sulfite; methymenaquinol 7; H+; H2O; L-Alanine; L-Arginine; L-Asparagine; L-Aspartate; L-Cysteine; L-Glutamine; L-Glutamate; Glycine; L-Histidine; L-Isoleucine; L-Leucine; L-Lysine; L-Methionine; L-Phenylalanine; L-Proline; L-Serine; L-Threonine; L-Tryptophan; L-Tyrosine; L-Valine; D-Glucose; Co2+; Fe2+.
Boundary reactions, cytosol, leaves the system: Biomass.